Phytohormone action > signalling peptides > NCRP (non-cysteine-rich-peptide) category > CIF-peptide activity > CIF-precursor polypeptide
Davidia involucrata, MapMan bin assignment (PLAZA 5.0)

Identifier: 11.10.1.4.2
Parent bin: Phytohormone action > signalling peptides > NCRP (non-cysteine-rich-peptide) category > CIF-peptide activity

Genes assigned to this bin (2):
- Dinv23490
- Dinv42040
